Coenzyme F0 biosynthesis in Streptomyces alboflavus

Class: Cofactor biosynthesis. Proteins placed by automatic annotation (unreviewed entries).

Member: 5-amino-6-(D-ribitylamino)uracil--L-tyrosine 4-hydroxyphenyl transferase (EC 2.5.1.147); 7,8-didemethyl-8-hydroxy-5-deazariboflavin synthase (EC 4.3.1.32). Genes: fbiC (SMD44_03660, A0A1Z1WCZ0)
  5-amino-6-(D-ribitylamino)uracil + L-tyrosine + S-adenosyl-L-methionine = 5-amino-5-(4-hydroxybenzyl)-6-(D-ribitylimino)-5,6-dihydrouracil + 2-iminoacetate + 5'-deoxyadenosine + L-methionine + H(+) [RHEA:55200]
  5-amino-5-(4-hydroxybenzyl)-6-(D-ribitylimino)-5,6-dihydrouracil + S-adenosyl-L-methionine = 7,8-didemethyl-8-hydroxy-5-deazariboflavin + 5'-deoxyadenosine + L-methionine + NH4(+) + H(+) [RHEA:55204]
